One subsystem of 2447885.3 (emmamglass/ProbioticsAndWomensHealth), a genome-scale metabolic model of Bacteroides faecalis: 3 reactions and 2 genes.
The model file names no subsystems; reactions are grouped by the subsystem or pathway that their identifiers have in BiGG, VMH, KEGG or MetaCyc, so a group may be only a fragment of its pathway.
Identifiers like bfr:BF1290 are KEGG genes, often of other species, which seem to stand in for this genome's matching genes.

- Retinol + NAD <=> Retinal + NADH + H+ in the cytosol. Retinol Dehydrogenase (EC 1.1.1.1, 1.1.1.105), encoded by bfr:BF1290.
- NADP + Retinol <=> NADPH + H+ + Retinal in the cytosol. Retinol: Nadp+ Oxidoreductase (EC 1.1.1.-, 1.1.1.300), encoded by bvu:BVU_1966.
- 9-cis-Retinol + NADP <=> 9-cis-Retinal + NADPH + H+ in the cytosol. rxn11894 (EC 1.1.1.-), encoded by bvu:BVU_1966.

Genes: bfr:BF1290, bvu:BVU_1966

Subsystem: Retinol metabolism